Flagellar assembly - Gymnodinialimonas sp. 57CJ19
KEGG pathway gyj02040
Organism: Gymnodinialimonas sp. 57CJ19 (Prokaryotes > Bacteria > Alphaproteobacteria > Gymnodinialimonas)
The steps and any description are KEGG's general ones. This genome's genes are matched to them by orthology.
Class: Cellular Processes > Cell motility

[Genes]
AADW23_15475: FliG C-terminal domain-containing protein [K02410]
AADW23_15585: FliM/FliN family flagellar motor switch protein [K02416]
AADW23_02930: flagellar hook capping FlgD N-terminal domain-containing protein [K02389]
AADW23_02920: rod-binding protein [K02395]
rpoD (AADW23_08345): (GenBank) RNA polymerase sigma factor RpoD [K03086]
